1795827.3 (emmamglass/ProbioticsAndWomensHealth): Histidine metabolism
Organism: Eikenella longinqua
4 reactions and 3 genes.
The model file names no subsystems; reactions are grouped by the subsystem or pathway that their identifiers have in BiGG, VMH, KEGG or MetaCyc, so a group may be only a fragment of its pathway.
The model names genes by KEGG entries, such as vff:VITFI_CDS0187. These are probably homologs, not this organism's own genes.

reaction | equation | compartment | EC | gene rule | PMID
rxn19898_c: Phosphoribosyl-Atp Pyrophosphatase | Phosphoribosyl-ATP + H2O => Phosphoribosyl-AMP + PPi + 2 H+ | cytosol | 3.6.1.31 | vff:VITFI_CDS0187 | -
rxn30697_c: 1-(5-phospho-D-ribosyl)-AMP 1,6-hydrolase | H2O + Phosphoribosyl-AMP <=> phosphoribosylformiminoaicar-phosphate | cytosol | 3.5.4.19 | vff:VITFI_CDS0187 | -
rxn19830_c: GLUTAMIDOTRANS-RXN | phosphoribulosylformimino-AICAR-phosphate + L-Glutamine => D-erythro-imidazol-glycerol-phosphate + L-Glutamate + H+ + AICAR | cytosol | 2.4.2.-, 4.1.3.-, 4.3.2.10 | rsy:RSUY_05230 | -
rxn32516_c: Imidazole acetaldehyde:NAD+ oxidoreductase | Imidazole acetaldehyde + H2O + NAD <=> 4-Imidazoleacetate + NADH + 2 H+ | cytosol | 1.2.1.3 | ecor:SAMEA4412678_1070 | -

Genes: vff:VITFI_CDS0187, rsy:RSUY_05230, ecor:SAMEA4412678_1070